Pathway: Selenocompound metabolism - Vibrio ziniensis
KEGG pathway vzi00450
Organism: Vibrio ziniensis (Prokaryotes > Bacteria > other Gammaproteobacteria > Vibrio)
The steps and any description are KEGG's general ones. This genome's genes are matched to them by orthology.
Only part of this genome's gene assignments is listed here.
Class: Metabolism > Metabolism of other amino acids

[Reactions]
  Selenate => Adenylyl selenate. ATP + Selenate <=> Diphosphate + Adenylyl selenate (R04929, EC 2.7.7.4). Catalysed by sulfate adenylyltransferase subunit 1: cysN (G5S32_01535), cysN (G5S32_13980); sulfate adenylyltransferase subunit 2: cysD (G5S32_01530), cysD (G5S32_14000).
  L-Selenocysteine => L-Selenocystathionine. O-Phosphorylhomoserine + L-Selenocysteine <=> L-Selenocystathionine + Orthophosphate (R04944, EC 2.5.1.48). Catalysed by cystathionine gamma-synthase: G5S32_00940.
  Selenohomocysteine => L-Selenomethionine. Selenohomocysteine + 5-Methyltetrahydropteroyltri-L-glutamate <=> L-Selenomethionine + Tetrahydropteroyltri-L-glutamate (R09365, EC 2.1.1.13, 2.1.1.14). Catalysed by 5-methyltetrahydrofolate--homocysteine methyltransferase: metH (G5S32_13050); 5-methyltetrahydropteroyltriglutamate--homocysteine methyltransferase: metE (G5S32_05640).
  L-Selenomethionine => Selenomethionyl-tRNA(Met). ATP + L-Selenomethionine + tRNA(Met) <=> AMP + Diphosphate + Selenomethionyl-tRNA(Met) (R04773, EC 6.1.1.10). Catalysed by methionyl-tRNA synthetase: metG (G5S32_04305).
  L-Selenocysteine => L-Selenocystathionine. O-Succinyl-L-homoserine + L-Selenocysteine <=> L-Selenocystathionine + Succinate (R04946, EC 2.5.1.48). Catalysed by cystathionine gamma-synthase: G5S32_00940.
  Selenite => Hydrogen selenide. Hydrogen selenide + 3 NADP+ + 3 H2O <=> Selenite + 3 NADPH + 5 H+ (R03596, EC 1.8.1.9). Catalysed by thioredoxin reductase (NADPH): trxB (G5S32_05765).
  Methylselenic acid => Methaneselenol. 2 NADPH + 2 H+ + Methylselenic acid <=> 2 NADP+ + 2 H2O + Methaneselenol (R09372, EC 1.8.1.9). Catalysed by thioredoxin reductase (NADPH): trxB.
